IMP biosynthesis via de novo pathway in Buchnera aphidicola (Therioaphis trifolii)

Class: Purine metabolism. Proteins placed by automatic annotation (unreviewed entries).

Sub-pathway: 5-amino-1-(5-phospho-D-ribosyl)imidazole-4-carboxamide from 5-amino-1-(5-phospho-D-ribosyl)imidazole-4-carboxylate
Step 2 of 2: adenylosuccinate lyase (EC 4.3.2.2). Genes: D9V81_00925 (A0A4D6YMW2)
  N(6)-(1,2-dicarboxyethyl)-AMP = fumarate + AMP [RHEA:16853]
  (2S)-2-[5-amino-1-(5-phospho-beta-D-ribosyl)imidazole-4-carboxamido]succinate = 5-amino-1-(5-phospho-beta-D-ribosyl)imidazole-4-carboxamide + fumarate [RHEA:23920]

Sub-pathway: IMP from 5-formamido-1-(5-phospho-D-ribosyl)imidazole-4-carboxamide
Step 1 of 1: IMP cyclohydrolase (EC 3.5.4.10); phosphoribosylaminoimidazolecarboxamide formyltransferase (EC 2.1.2.3). Genes: purH (D9V81_00130, A0A4D6YAM4)
  IMP + H2O = 5-formamido-1-(5-phospho-D-ribosyl)imidazole-4-carboxamide [RHEA:18445]
  (6R)-10-formyltetrahydrofolate + 5-amino-1-(5-phospho-beta-D-ribosyl)imidazole-4-carboxamide = 5-formamido-1-(5-phospho-D-ribosyl)imidazole-4-carboxamide + (6S)-5,6,7,8-tetrahydrofolate [RHEA:22192]
